Organism: Branchiostoma lanceolatum. Proteins placed by automatic annotation (unreviewed entries).

Sub-pathway: CO(2) and NH(3) from urea (urease route)
Step 1 of 1: urease (EC 3.5.1.5). Genes: Hypp5960 (BLAG_LOCUS4280, A0A8J9VH83)
  urea + 2 H2O + H(+) = hydrogencarbonate + 2 NH4(+) [RHEA:20557]

Pathway: urea degradation (nitrogen metabolism) in Branchiostoma lanceolatum.
